EMBL GEMs Paenibacillus wynnii DSM 18334: Alternate Carbon Metabolism
Organism: Paenibacillus wynnii DSM 18334
84 reactions and 103 genes.
The model file names no subsystems; reactions are grouped by the subsystem or pathway that their identifiers have in BiGG, VMH, KEGG or MetaCyc, so a group may be only a fragment of its pathway.

reaction | equation | compartment | EC | gene rule | PMID
5-dehydro-D-gluconate reductase | 5-Dehydro-D-gluconate + H+ + NADPH <-> D-Gluconate + NADP+ | cytosol | 1.1.1.69 | WP_036655853.1 | -
Arbutin 6-phosphate glucohydrolase | Arbutin 6-phosphate + H2O -> D-Glucose 6-phosphate + Hydroquinone | cytosol | 3.2.1.86 | WP_036648431.1 or WP_036650896.1 | -
Phosphoglucomutase | D-Glucose 1-phosphate <-> D-Glucose 6-phosphate | cytosol | 5.4.2.5 | WP_036647967.1 or WP_036654473.1 | -
Alpha,alpha-trehalose-phosphate synthase (UDP-forming) | D-Glucose 6-phosphate + UDPglucose -> H+ + Alpha,alpha'-Trehalose 6-phosphate + UDP | cytosol | 2.4.1.15 | - | -
Trehalose-6-phosphate hydrolase | H2O + Alpha,alpha'-Trehalose 6-phosphate -> D-Glucose 6-phosphate + D-Glucose | cytosol | 3.2.1.93 | WP_036647608.1 or WP_036648523.1 or WP_036649152.1 or WP_084146942.1 | -
Xylose isomerase | D-Glucose <-> D-Fructose | cytosol | 5.3.1.5 | WP_036647848.1 | -
Hexokinase (D-fructose:ATP) | ATP + D-Fructose -> ADP + D-Fructose 6-phosphate + H+ | cytosol | 2.7.1.4 | WP_036648641.1 or WP_036649077.1 or WP_036649442.1 or WP_036653227.1 | -
Mannitol-1-phosphate 5-dehydrogenase | D-Mannitol 1-phosphate + NAD+ <-> D-Fructose 6-phosphate + H+ + NADH | cytosol | 1.1.1.17 | WP_036648835.1 | -
Mannose-6-phosphate isomerase | D-Mannose 6-phosphate <-> D-Fructose 6-phosphate | cytosol | 5.3.1.8 | WP_036648967.1 or WP_036649409.1 or WP_036649926.1 | -
Sorbitol-6-phosphate dehydrogenase | NAD+ + D-Sorbitol 6-phosphate <-> D-Fructose 6-phosphate + H+ + NADH | cytosol | 1.1.1.140 | WP_036649594.1 | -
N-acetylmuramate 6-phosphate hydrolase | N-acetylmuramate 6-phosphate + H2O -> N-Acetyl-D-glucosamine 6-phosphate + D-Lactate | cytosol | 4.2.1.126 | WP_036657791.1 | -
N-acetylglucosamine-6-phosphate deacetylase | N-Acetyl-D-glucosamine 6-phosphate + H2O -> Acetate + D-Glucosamine 6-phosphate | cytosol | 3.5.1.25 | WP_036647317.1 | -
Glucosamine-6-phosphate deaminase | D-Glucosamine 6-phosphate + H2O -> D-Fructose 6-phosphate + Ammonium | cytosol | 3.5.99.6 | WP_036648147.1 | -
N-acetylmannosamine 6-phosphate epimerase | N-Acetyl-D-mannosamine 6-phosphate <-> N-Acetyl-D-glucosamine 6-phosphate | cytosol | 5.1.3.9 | - | -
Alcohol dehydrogenase (glycerol) | D-Glyceraldehyde + H+ + NADH <-> Glycerol + NAD+ | cytosol | 1.1.1.72 | WP_036656215.1 | -
Glycerol dehydrogenase | Glycerol + NAD+ -> Dihydroxyacetone + H+ + NADH | cytosol | 1.1.1.6 | WP_036653919.1 or WP_036654108.1 | -
Glycerol kinase | ATP + Glycerol -> ADP + Glycerol 3-phosphate + H+ | cytosol | 2.7.1.30 | WP_036657274.1 | -
Alcohol dehydrogenase (butanol) | NAD+ + Butanol <-> Butanal + H+ + NADH | cytosol | 1.1.1, 1.1.1.- | WP_036656215.1 | -
Aldehyde dehydrogenase (butanal, NAD) | Butanal + H2O + NAD+ -> Butyrate (n-C4:0) + 2 H+ + NADH | cytosol | - | - | -
Allantoate amidohydrolase | Allantoate + 2 H+ + 2 H2O -> CO2 + 2 Ammonium + (-)-Ureidoglycolate | cytosol | 3.5.3.9 | - | -
N-acetyl-D-mannosamine kinase | N-Acetyl-D-mannosamine + ATP -> N-Acetyl-D-mannosamine 6-phosphate + ADP + H+ | cytosol | 2.7.1.60 | WP_036651389.1 | -
L-fucose isomerase | D Arabinose <-> D-Ribulose | cytosol | 5.3.1.3 | WP_036656107.1 | -
L-arabinose isomerase | L-Arabinose <-> L-Ribulose | cytosol | 5.3.1.4 | WP_036658043.1 | -
L-ribulokinase (L-ribulose) | ATP + L-Ribulose -> ADP + H+ + L-Ribulose 5-phosphate | cytosol | 2.7.1.16 | WP_036658046.1 | -
L-ribulose-phosphate 4-epimerase | L-Ribulose 5-phosphate <-> D-Xylulose 5-phosphate | cytosol | 5.1.3.4 | WP_036658049.1 | -
L-ascorbate 6-phosphate lactonase | L-ascorbate-6-phosphate + H2O -> 3-keto-L-gulonate-6-phosphate + H+ | cytosol | 3.1.1.- | WP_036649847.1 | -
3-keto-L-gulonate 6-phosphate decarboxylase | 3-keto-L-gulonate-6-phosphate + H+ -> CO2 + L-Xylulose 5-phosphate | cytosol | 4.1.1.85 | - | -
L-xylulose 5-phosphate 3-epimerase | L-Xylulose 5-phosphate -> L-Ribulose 5-phosphate | cytosol | 5.1.3.22 | WP_036649211.1 or WP_036655508.1 or WP_036658049.1 | -
6-phospho-beta-glucosidase | H2O + 6pgg c -> D-Glucose 6-phosphate + D-Glucose | cytosol | - | WP_036648431.1 or WP_036650896.1 | -
3,5-cyclic-nucleotide phosphodiesterase | H2O + Cyclic diguanosine monophosphate -> H+ + 5-Phosphoguanylyl(3->5)guanosine | cytosol | - | WP_036648419.1 or WP_036651682.1 or WP_036652309.1 or WP_036656113.1 or WP_036656226.1 or WP_036657629.1 or WP_052087737.1 or WP_052088036.1 or WP_052088336.1 | -
Deoxyribokinase | ATP + Deoxyribose -> 2-Deoxy-D-ribose 5-phosphate + ADP + H+ | cytosol | 2.7.1.15 | WP_036650150.1 | -
Deoxyribose-phosphate aldolase | 2-Deoxy-D-ribose 5-phosphate -> Acetaldehyde + Glyceraldehyde 3-phosphate | cytosol | 4.1.2.4 | WP_036647866.1 | -
Tagatose-bisphosphate aldolase | D-Tagatose 1,6-biphosphate <-> Dihydroxyacetone phosphate + Glyceraldehyde 3-phosphate | cytosol | 4.1.2.40 | - | -
Alkaline phosphatase | Dihydroxyacetone phosphate + H2O -> Dihydroxyacetone + Phosphate | cytosol | 3.1.3.2 | WP_036652818.1 | -
Rhamnulose-1-phosphate aldolase | L-Rhamnulose 1-phosphate <-> Dihydroxyacetone phosphate + L-Lactaldehyde | cytosol | 4.1.2.19 | WP_052088272.1 | -
Lactaldehyde dehydrogenase | H2O + L-Lactaldehyde + NAD+ -> 2 H+ + L-Lactate + NADH | cytosol | 1.2.1.22 | - | -
Phosphopentomutase 2 (deoxyribose) | 2-Deoxy-D-ribose 1-phosphate <-> 2-Deoxy-D-ribose 5-phosphate | cytosol | 5.4.2.7 | WP_036650793.1 or WP_036657434.1 | -
Beta-fructofuranosidase | H2O + Sucrose 6-phosphate -> D-Fructose + D-Glucose 6-phosphate | cytosol | 3.2.1.26 | WP_036649075.1 | -
Fructose-1-phosphate kinase | ATP + D-Fructose 1-phosphate -> ADP + D-Fructose 1,6-bisphosphate + H+ | cytosol | 2.7.1.56 | WP_036657752.1 | -
A-galactosidase (melibiose) | H2O + Melibiose -> D-Galactose + D-Glucose | cytosol | 3.2.1.22 | WP_036647605.1 or WP_036648491.1 or WP_036650125.1 or WP_036654577.1 or WP_036655388.1 or WP_084146603.1 | -
Galactokinase | ATP + D-Galactose <-> ADP + Alpha-D-Galactose 1-phosphate + H+ | cytosol | 2.7.1.6 | WP_036648715.1 | -
Galactitol-1-phosphate dehydrogenase | Galactitol 1-phosphate + NAD+ <-> H+ + NADH + D-Tagatose 6-phosphate | cytosol | 1.1.1.251, 1.1.1. | WP_036649007.1 | -
Phosphofructokinase | ATP + D-Tagatose 6-phosphate -> ADP + H+ + D-Tagatose 1,6-biphosphate | cytosol | 2.7.1.56 | WP_036654339.1 or WP_036657752.1 | -
Glucuronate isomerase (D-glucuronate) | D-Glucuronate <-> D-Fructuronate | cytosol | 5.3.1.12 | WP_036648889.1 | -
Mannonate oxidoreductase | D-Mannonate + NAD+ <-> D-Fructuronate + H+ + NADH | cytosol | 1.1.1.57 | WP_036648891.1 | -
Glucuronate isomerase (D-galacturonate) | D-Galacturonate <-> D-Tagaturonate | cytosol | 5.3.1.12 | WP_036648889.1 | -
Hydroxypyruvate isomerase | Hydroxypyruvate <-> 2-Hydroxy-3-oxopropanoate | cytosol | 5.3.1.22 | - | -
Tartronate semialdehyde reductase | 2-Hydroxy-3-oxopropanoate + H+ + NADH <-> (R)-Glycerate + NAD+ | cytosol | 1.1.1.60 | WP_036649533.1 | -
Hydroxypyruvate reductase (NADH) | H+ + Hydroxypyruvate + NADH -> (R)-Glycerate + NAD+ | cytosol | 1.1.1.81 | WP_036649046.1 or WP_036657251.1 or WP_084146812.1 | -
Ketoinositol reductase | Myo-Inositol + NADP+ <-> H+ + NADPH + 2-Inosose | cytosol | - | WP_036651154.1 or WP_036655723.1 | -
B-galactosidase | H2O + Lactose -> D-Galactose + D-Glucose | cytosol | 3.2.1.23 | WP_036648868.1 or WP_036649612.1 or WP_036650105.1 or WP_036650547.1 or WP_036656313.1 or WP_052087679.1 | -
B-galactosidase | H2O + Lactose -> D-Galactose + D-Glucose | periplasm | 3.2.1.23 | WP_036648868.1 | -
2-methylcitrate dehydratase | 2-Methylcitrate -> Cis-2-Methylaconitate + H2O | cytosol | 4.2.1.79 | - | -
2-methylisocitrate dehydratase | Cis-2-Methylaconitate + H2O <-> Methylisocitrate | cytosol | 4.2.1.99 | WP_036650447.1 | -
Maltodextrin glucosidase (maltoheptaose) | H2O + Maltoheptaose -> D-Glucose + Maltohexaose | cytosol | 3.2.1.20 | WP_036647605.1 or WP_036648523.1 or WP_036655902.1 or WP_084146603.1 | -
Maltodextrin glucosidase (maltohexaose) | H2O + Maltohexaose -> D-Glucose + Maltopentaose | cytosol | 3.2.1.20 | WP_036647605.1 or WP_036648523.1 or WP_036655902.1 or WP_084146603.1 | -
Maltodextrin glucosidase (maltopentaose) | H2O + Maltopentaose -> D-Glucose + Maltotetraose | cytosol | 3.2.1.74 | WP_036647605.1 or WP_036648523.1 or WP_036655902.1 or WP_084146603.1 | -
Maltodextrin glucosidase (maltotetraose) | H2O + Maltotetraose -> D-Glucose + Maltotriose | cytosol | - | WP_036647605.1 or WP_036648514.1 or WP_036648523.1 or WP_036655902.1 or WP_084146603.1 | -
Maltodextrin glucosidase (maltotriose) | H2O + Maltotriose -> D-Glucose + Maltose | cytosol | 3.2.1.20 | WP_036647605.1 or WP_036648514.1 or WP_036648523.1 or WP_036655902.1 or WP_084146603.1 | -
Maltose trehalose isomerase | Trehalose <-> Maltose | cytosol | 5.4.99.16 | WP_036649670.1 | -
Methylmalonyl-CoA mutase | Succinyl-CoA -> (R)-Methylmalonyl-CoA | cytosol | 5.4.99.2 | - | -
Methylmalonyl-CoA epimerase | (R)-Methylmalonyl-CoA <-> (S)-Methylmalonyl-CoA | cytosol | 5.1.99.1 | WP_036650099.1 | -
D-mannonate hydrolyase | D-Mannonate -> 2-Dehydro-3-deoxy-D-gluconate + H2O | cytosol | 4.2.1.8 | WP_036648893.1 | -
2-dehydro-3-deoxygluconokinase | 2-Dehydro-3-deoxy-D-gluconate + ATP -> 2-Dehydro-3-deoxy-D-gluconate 6-phosphate + ADP + H+ | cytosol | 2.7.1.45 | WP_036658116.1 | -
2-Oxobutanoate formate lyase | 2-Oxobutanoate + CoA -> Formate + Propanoyl-CoA | cytosol | 2.3.1.54 | (WP_036648979.1 and WP_084146589.1) or (WP_036657649.1 and WP_084146683.1) | -
Phosphate acetyltransferase | Phosphate + Propanoyl-CoA -> CoA + Propanoyl phosphate | cytosol | 2.3.1.8 | - | -
Propionate kinase | ADP + Propanoyl phosphate <-> ATP + Propionate (n-C3:0) | cytosol | 2.7.2.15 | WP_036657073.1 | -
Phosphoglycolate phosphatase | 2-Phosphoglycolate + H2O -> Glycolate + Phosphate | cytosol | 3.1.3.18 | WP_036651382.1 or WP_036652264.1 or WP_036654473.1 or WP_052088173.1 | -
Glycolate oxidase | Glycolate + Ubiquinone-8 -> Glyoxylate + Ubiquinol-8 | cytosol | - | WP_084146789.1 | -
Glycolate oxidase | Glycolate + Menaquinone 8 -> Glyoxylate + Menaquinol 8 | cytosol | - | WP_084146789.1 | -
Glycolate oxidase | 2-Demethylmenaquinone 8 + Glycolate -> 2-Demethylmenaquinol 8 + Glyoxylate | cytosol | - | WP_084146789.1 | -
Phosphomannomutase | D-Mannose 1-phosphate <-> D-Mannose 6-phosphate | cytosol | 5.4.2.8 | WP_036652586.1 | -
Mannose 6-phosphate phosphatase | H2O + D-Mannose 6-phosphate -> D-Mannose + Phosphate | cytosol | - | WP_036656049.1 | -
Hexokinase (D-mannose:ATP) | ATP + D-Mannose -> ADP + H+ + D-Mannose 6-phosphate | cytosol | 2.7.1.7 | - | -
Phosphopentomutase | Alpha-D-Ribose 1-phosphate <-> Alpha-D-Ribose 5-phosphate | cytosol | 5.4.2, 5.4.2.2, 5.4.2.7 | WP_036650793.1 or WP_036657434.1 | -
Ribokinase | ATP + D-Ribose -> ADP + H+ + Alpha-D-Ribose 5-phosphate | cytosol | 2.7.1.15 | WP_036650150.1 or WP_036653227.1 | -
L-rhamnose isomerase | L-Rhamnose <-> L-Rhamnulose | cytosol | 5.3.1.14 | WP_036656209.1 | -
Rhamnulokinase | ATP + L-Rhamnulose -> ADP + H+ + L-Rhamnulose 1-phosphate | cytosol | 2.7.1.5 | WP_036656212.1 | -
Sucrose hydrolyzing enzyme | H2O + Sucrose -> D-Fructose + D-Glucose | cytosol | 3.2.1.48 | WP_036648523.1 or WP_036649075.1 | -
UDPglucose 4-epimerase | UDPglucose <-> UDPgalactose | cytosol | 5.1.3.2 | WP_036647330.1 or WP_036648713.1 or WP_036648921.1 or WP_036650178.1 or WP_036650210.1 or WP_036652031.1 or WP_036653915.1 or WP_036657783.1 | -
4-methyl-2-oxopentaoate dehydrogenase (ferredoxin) | 4-Methyl-2-oxopentanoate + CoA + Ferredoxin (oxidized form 4:2) <-> CO2 + H+ + Isovaleryl-CoA + Ferredoxin (reduced form 4:2) | cytosol | - | - | -
3-methyl-2-oxopentanoate dehydrogenase (ferredoxin) | (S)-3-Methyl-2-oxopentanoate + CoA + Ferredoxin (oxidized form 4:2) <-> CO2 + H+ + 2-Methylbutanoyl-CoA + Ferredoxin (reduced form 4:2) | cytosol | - | - | -
Xylose isomerase | D-Xylose <-> D-Xylulose | cytosol | 5.3.1.5 | WP_036647848.1 | -
Xylulokinase | ATP + D-Xylulose -> ADP + H+ + D-Xylulose 5-phosphate | cytosol | 2.7.1.17 | WP_036647846.1 | -

Genes: WP_036655853.1, WP_036648431.1, WP_036650896.1, WP_036657791.1, WP_036647317.1, WP_036656215.1, WP_036652818.1, WP_036651389.1, WP_036656107.1, WP_036658043.1, WP_036649847.1, WP_036648419.1, WP_036651682.1, WP_036652309.1, WP_036656113.1, WP_036656226.1, WP_036657629.1, WP_052087737.1, WP_052088036.1, WP_052088336.1, WP_036658116.1, WP_036650150.1, WP_036647866.1, WP_036649075.1, WP_036657752.1, WP_036648147.1, WP_036648715.1, WP_036647605.1, WP_036648491.1, WP_036650125.1, WP_036654577.1, WP_036655388.1, WP_084146603.1, WP_036649007.1, WP_036653919.1, WP_036654108.1, WP_084146789.1, WP_036657274.1, WP_036648889.1, WP_036648641.1, WP_036649077.1, WP_036649442.1, WP_036653227.1, WP_036649046.1, WP_036657251.1, WP_084146812.1, WP_036651154.1, WP_036655723.1, WP_036648868.1, WP_036649612.1, WP_036650105.1, WP_036650547.1, WP_036656313.1, WP_052087679.1, WP_036648835.1, WP_036648967.1, WP_036649409.1, WP_036649926.1, WP_036648891.1, WP_036650447.1, WP_036648514.1, WP_036648523.1, WP_036655902.1, WP_036650099.1, WP_036656049.1, WP_036648893.1, WP_036649670.1, WP_036648979.1, WP_084146589.1, WP_036657649.1, WP_084146683.1, WP_036654339.1, WP_036651382.1, WP_036652264.1, WP_036654473.1, WP_052088173.1, WP_036647967.1, WP_036652586.1, WP_036657073.1, WP_036650793.1, WP_036657434.1, WP_036658046.1, WP_036658049.1, WP_036656209.1, WP_036656212.1, WP_052088272.1, WP_036649594.1, WP_036647608.1, WP_036649152.1, WP_084146942.1, WP_036649533.1, WP_036647330.1, WP_036648713.1, WP_036648921.1, WP_036650178.1, WP_036650210.1, WP_036652031.1, WP_036653915.1, WP_036657783.1, WP_036649211.1, WP_036655508.1, WP_036647848.1, WP_036647846.1